AGORA 1.03 Melainabacterium MEL.A1: Phenylalanine metabolism
Organism: Melainabacterium MEL.A1
10 reactions and 10 genes.

reaction | equation | compartment | EC | gene rule | PMID
3-deoxy-D-arabino-heptulosonate 7-phosphate synthetase | D-Erythrose 4-phosphate + Water + Phosphoenolpyruvate => 2-Dehydro-3-deoxy-D-arabino-heptonate 7-phosphate + hydrogenphosphate | cytosol | 2.5.1.54 | unknown genes and 6666666.50238.peg.832 | -
3-dehydroquinate synthase | 2-Dehydro-3-deoxy-D-arabino-heptonate 7-phosphate => 3-Dehydroquinate + hydrogenphosphate | cytosol | 4.2.3.4 | 6666666.50238.peg.1164 | -
3-dehydroquinate dehydratase, irreversible | 3-Dehydroquinate => 3-Dehydroshikimate + Water | cytosol | 4.2.1.10 | 6666666.50238.peg.717 | -
shikimate dehydrogenase | 3-Dehydroshikimate + proton + Nicotinamide adenine dinucleotide phosphate - reduced <=> Nicotinamide adenine dinucleotide phosphate + Shikimate | cytosol | 1.1.1.25, 1.1.1.282 | 6666666.50238.peg.617 | -
shikimate kinase | ATP + Shikimate => ADP + proton + Shikimate 5-phosphate | cytosol | 2.7.1.71 | 6666666.50238.peg.1165 | -
3-phosphoshikimate 1-carboxyvinyltransferase | Phosphoenolpyruvate + Shikimate 5-phosphate <=> 5-O-(1-Carboxyvinyl)-3-phosphoshikimate + hydrogenphosphate | cytosol | 2.5.1.19 | 6666666.50238.peg.591 | -
chorismate synthase | 5-O-(1-Carboxyvinyl)-3-phosphoshikimate => chorismate + hydrogenphosphate | cytosol | 4.2.3.5 | 6666666.50238.peg.1137 | -
chorismate mutase | chorismate => Prephenate | cytosol | 5.4.99.5 | 6666666.50238.peg.375 | -
prephenate dehydratase | proton + Prephenate => carbon dioxide + Water + keto-phenylpyruvate | cytosol | 4.2.1.51, 4.2.1.91 | 6666666.50238.peg.1362 | -
4-hydroxy-2-oxopentanoate aldolase | 4-Hydroxy-2-oxopentanoate => acetaldehyde + pyruvate | cytosol | 4.1.2, 4.1.2.n4, 4.1.3.39 | 6666666.50238.peg.1262 | -

Genes: 6666666.50238.peg.375, 6666666.50238.peg.1137, 6666666.50238.peg.832, 6666666.50238.peg.1164, 6666666.50238.peg.717, 6666666.50238.peg.1262, 6666666.50238.peg.1362, 6666666.50238.peg.591, 6666666.50238.peg.617, 6666666.50238.peg.1165